Organism: Ancylomarina euxina. Proteins placed by automatic annotation (unreviewed entries).

Sub-pathway: isopentenyl diphosphate from 1-deoxy-D-xylulose 5-phosphate
Step 1 of 6: 1-deoxy-D-xylulose-5-phosphate reductoisomerase (EC 1.1.1.267). Genes: dxr (DWB61_13165, A0A425XZ32)
  2-C-methyl-D-erythritol 4-phosphate + NADP(+) = 1-deoxy-D-xylulose 5-phosphate + NADPH + H(+) [RHEA:13717]
Step 2 of 6: 2-C-methyl-D-erythritol 4-phosphate cytidylyltransferase (EC 2.7.7.60). Genes: ispD (DWB61_15870, A0A425XX73), ispD (DWB61_08830, A0A425Y1Q4)
  2-C-methyl-D-erythritol 4-phosphate + CTP + H(+) = 4-CDP-2-C-methyl-D-erythritol + diphosphate [RHEA:13429]
Step 3 of 6: 4-(cytidine 5'-diphospho)-2-C-methyl-D-erythritol kinase (EC 2.7.1.148). Genes: ispE (DWB61_03900, A0A425Y527)
  4-CDP-2-C-methyl-D-erythritol + ATP = 4-CDP-2-C-methyl-D-erythritol 2-phosphate + ADP + H(+) [RHEA:18437]
Step 4 of 6: 2-C-methyl-D-erythritol 2,4-cyclodiphosphate synthase (EC 4.6.1.12). Genes: ispF (DWB61_04335, A0A425Y570)
  4-CDP-2-C-methyl-D-erythritol 2-phosphate = 2-C-methyl-D-erythritol 2,4-cyclic diphosphate + CMP [RHEA:23864]
Step 5 of 6: (E)-4-hydroxy-3-methylbut-2-enyl-diphosphate synthase (flavodoxin) (EC 1.17.7.3). Genes: ispG (DWB61_11615, A0A425XZQ2)
  (2E)-4-hydroxy-3-methylbut-2-enyl diphosphate + oxidized [flavodoxin] + H2O + 2 H(+) = 2-C-methyl-D-erythritol 2,4-cyclic diphosphate + reduced [flavodoxin] [RHEA:43604]
Step 6 of 6: 4-hydroxy-3-methylbut-2-enyl diphosphate reductase (EC 1.17.7.4). Genes: ispH (DWB61_06850, A0A425Y2W2)
  dimethylallyl diphosphate + 2 oxidized [2Fe-2S]-[ferredoxin] + H2O = (2E)-4-hydroxy-3-methylbut-2-enyl diphosphate + 2 reduced [2Fe-2S]-[ferredoxin] + 2 H(+) [RHEA:24825]
  isopentenyl diphosphate + 2 oxidized [2Fe-2S]-[ferredoxin] + H2O = (2E)-4-hydroxy-3-methylbut-2-enyl diphosphate + 2 reduced [2Fe-2S]-[ferredoxin] + 2 H(+) [RHEA:24488]

Pathway: isopentenyl diphosphate biosynthesis via DXP pathway (isoprenoid biosynthesis) in Ancylomarina euxina.
